Phenylacetate degradation in Shimia abyssi

Class: Aromatic compound metabolism. Proteins placed by automatic annotation (unreviewed entries).

Member: phenylacetate--CoA ligase (EC 6.2.1.30). Genes: CLV88_101435 (A0A2P8FJY4)
  2-phenylacetate + ATP + CoA = phenylacetyl-CoA + AMP + diphosphate [RHEA:20956]
